MapMan bin: Coenzyme metabolism > NAD/NADP biosynthesis > de-novo pathway
Species: Oryza sativa Kitaake
Database: MapMan bin assignment (PLAZA 5.0)
Identifier: 7.9.1
Parent bin: Coenzyme metabolism > NAD/NADP biosynthesis
Child terms with annotated genes: Coenzyme metabolism > NAD/NADP biosynthesis > de-novo pathway > aspartate oxidase (1); Coenzyme metabolism > NAD/NADP biosynthesis > de-novo pathway > quinolinate synthase (1); Coenzyme metabolism > NAD/NADP biosynthesis > de-novo pathway > quinolinate phosphoribosyl transferase (1)

Coenzyme metabolism > NAD/NADP biosynthesis > de-novo pathway > aspartate oxidase (1):
OsKitaake02g028400

Coenzyme metabolism > NAD/NADP biosynthesis > de-novo pathway > quinolinate synthase (1):
- OsKitaake12g100200

Coenzyme metabolism > NAD/NADP biosynthesis > de-novo pathway > quinolinate phosphoribosyl transferase (1):
- OsKitaake09g192100
